Organism: Comamonas antarctica. Proteins placed by automatic annotation (unreviewed entries).

Sub-pathway: L-ornithine and urea from L-arginine
Step 1 of 1: arginase (EC 3.5.3.1). Genes: HUK68_20875 (A0A6N1X984)
  L-arginine + H2O = urea + L-ornithine [RHEA:20569]

Pathway: urea cycle (nitrogen metabolism) in Comamonas antarctica.
